Galactose metabolism in Dankookia rubra

Class: Carbohydrate metabolism. Proteins placed by automatic annotation (unreviewed entries).

Member: UDP-glucose 4-epimerase (EC 5.1.3.2). Genes: galE (E2C06_00615, A0A4R5QP77)
  UDP-alpha-D-glucose = UDP-alpha-D-galactose [RHEA:22168]
